# Eucgr.K03266 targets (part 2 of 2)

Organism: Eucalyptus grandis
Source: PlantRegMap
Method: promoter scan with the factor's binding motif, no further support

Genes with the motif in their promoter, continued:
Eucgr.F04035, Eucgr.F04065, Eucgr.F04086, Eucgr.F04089, Eucgr.F04096, Eucgr.F04100, Eucgr.F04113, Eucgr.F04121, Eucgr.F04135, Eucgr.F04152, Eucgr.F04166, Eucgr.F04174, Eucgr.F04203, Eucgr.F04204, Eucgr.F04214, Eucgr.F04239, Eucgr.F04277, Eucgr.F04289, Eucgr.F04302, Eucgr.F04317, Eucgr.F04327, Eucgr.F04341, Eucgr.F04343, Eucgr.F04372, Eucgr.F04373,
Eucgr.F04377, Eucgr.F04380, Eucgr.F04386, Eucgr.F04403, Eucgr.F04404, Eucgr.F04405, Eucgr.F04419, Eucgr.F04429, Eucgr.F04455, Eucgr.F04457, Eucgr.F04466, Eucgr.F04468, Eucgr.F04480, Eucgr.F04488, Eucgr.G00005, Eucgr.G00036, Eucgr.G00045, Eucgr.G00052, Eucgr.G00074, Eucgr.G00079, Eucgr.G00080, Eucgr.G00081, Eucgr.G00084, Eucgr.G00126, Eucgr.G00130,
Eucgr.G00137, Eucgr.G00180, Eucgr.G00231, Eucgr.G00246, Eucgr.G00313, Eucgr.G00316, Eucgr.G00337, Eucgr.G00347, Eucgr.G00349, Eucgr.G00351, Eucgr.G00352, Eucgr.G00353, Eucgr.G00367, Eucgr.G00373, Eucgr.G00401, Eucgr.G00429, Eucgr.G00438, Eucgr.G00449, Eucgr.G00454, Eucgr.G00519, Eucgr.G00523, Eucgr.G00532, Eucgr.G00539, Eucgr.G00546, Eucgr.G00548,
Eucgr.G00555, Eucgr.G00556, Eucgr.G00557, Eucgr.G00575, Eucgr.G00615, Eucgr.G00629, Eucgr.G00633, Eucgr.G00655, Eucgr.G00656, Eucgr.G00674, Eucgr.G00702, Eucgr.G00710, Eucgr.G00716, Eucgr.G00759, Eucgr.G00766, Eucgr.G00770, Eucgr.G00774, Eucgr.G00804, Eucgr.G00845, Eucgr.G00854, Eucgr.G00873, Eucgr.G00889, Eucgr.G00890, Eucgr.G00990, Eucgr.G00992,
Eucgr.G00993, Eucgr.G01031, Eucgr.G01038, Eucgr.G01042, Eucgr.G01045, Eucgr.G01098, Eucgr.G01109, Eucgr.G01111, Eucgr.G01121, Eucgr.G01122, Eucgr.G01129, Eucgr.G01176, Eucgr.G01209, Eucgr.G01238, Eucgr.G01240, Eucgr.G01247, Eucgr.G01261, Eucgr.G01268, Eucgr.G01271, Eucgr.G01292, Eucgr.G01294, Eucgr.G01323, Eucgr.G01324, Eucgr.G01343, Eucgr.G01344,
Eucgr.G01348, Eucgr.G01349, Eucgr.G01368, Eucgr.G01407, Eucgr.G01416, Eucgr.G01435, Eucgr.G01504, Eucgr.G01575, Eucgr.G01593, Eucgr.G01610, Eucgr.G01615, Eucgr.G01646, Eucgr.G01699, Eucgr.G01706, Eucgr.G01707, Eucgr.G01741, Eucgr.G01752, Eucgr.G01765, Eucgr.G01766, Eucgr.G01770, Eucgr.G01791, Eucgr.G01802, Eucgr.G01803, Eucgr.G01835, Eucgr.G01839,
Eucgr.G01845, Eucgr.G01861, Eucgr.G01884, Eucgr.G01923, Eucgr.G01933, Eucgr.G01937, Eucgr.G01944, Eucgr.G01957, Eucgr.G01958, Eucgr.G01968, Eucgr.G01976, Eucgr.G01979, Eucgr.G01983, Eucgr.G01988, Eucgr.G01999, Eucgr.G02000, Eucgr.G02036, Eucgr.G02078, Eucgr.G02081, Eucgr.G02094, Eucgr.G02112, Eucgr.G02132, Eucgr.G02133, Eucgr.G02139, Eucgr.G02171,
Eucgr.G02179, Eucgr.G02180, Eucgr.G02184, Eucgr.G02189, Eucgr.G02196, Eucgr.G02199, Eucgr.G02200, Eucgr.G02204, Eucgr.G02230, Eucgr.G02235, Eucgr.G02258, Eucgr.G02312, Eucgr.G02332, Eucgr.G02334, Eucgr.G02336, Eucgr.G02339, Eucgr.G02342, Eucgr.G02358, Eucgr.G02385, Eucgr.G02386, Eucgr.G02387, Eucgr.G02415, Eucgr.G02432, Eucgr.G02437, Eucgr.G02441,
Eucgr.G02451, Eucgr.G02453, Eucgr.G02457, Eucgr.G02459, Eucgr.G02471, Eucgr.G02475, Eucgr.G02480, Eucgr.G02491, Eucgr.G02496, Eucgr.G02505, Eucgr.G02511, Eucgr.G02521, Eucgr.G02526, Eucgr.G02545, Eucgr.G02547, Eucgr.G02577, Eucgr.G02578, Eucgr.G02591, Eucgr.G02607, Eucgr.G02611, Eucgr.G02613, Eucgr.G02621, Eucgr.G02634, Eucgr.G02638, Eucgr.G02641,
Eucgr.G02642, Eucgr.G02667, Eucgr.G02675, Eucgr.G02679, Eucgr.G02683, Eucgr.G02689, Eucgr.G02699, Eucgr.G02709, Eucgr.G02713, Eucgr.G02717, Eucgr.G02724, Eucgr.G02725, Eucgr.G02730, Eucgr.G02732, Eucgr.G02754, Eucgr.G02759, Eucgr.G02773, Eucgr.G02774, Eucgr.G02785, Eucgr.G02786, Eucgr.G02797, Eucgr.G02802, Eucgr.G02810, Eucgr.G02813, Eucgr.G02822,
Eucgr.G02845, Eucgr.G02866, Eucgr.G02867, Eucgr.G02868, Eucgr.G02870, Eucgr.G02881, Eucgr.G02886, Eucgr.G02893, Eucgr.G02906, Eucgr.G02918, Eucgr.G02919, Eucgr.G02957, Eucgr.G02966, Eucgr.G02969, Eucgr.G02990, Eucgr.G03003, Eucgr.G03016, Eucgr.G03026, Eucgr.G03035, Eucgr.G03036, Eucgr.G03055, Eucgr.G03061, Eucgr.G03063, Eucgr.G03071, Eucgr.G03090,
Eucgr.G03092, Eucgr.G03125, Eucgr.G03129, Eucgr.G03141, Eucgr.G03143, Eucgr.G03171, Eucgr.G03183, Eucgr.G03190, Eucgr.G03196, Eucgr.G03197, Eucgr.G03201, Eucgr.G03204, Eucgr.G03208, Eucgr.G03210, Eucgr.G03211, Eucgr.G03226, Eucgr.G03234, Eucgr.G03254, Eucgr.G03259, Eucgr.G03260, Eucgr.G03265, Eucgr.G03278, Eucgr.G03282, Eucgr.G03283, Eucgr.G03285,
Eucgr.G03301, Eucgr.G03320, Eucgr.G03321, Eucgr.G03333, Eucgr.G03356, Eucgr.G03394, Eucgr.G03400, Eucgr.G03403, Eucgr.H00009, Eucgr.H00023, Eucgr.H00025, Eucgr.H00027, Eucgr.H00038, Eucgr.H00041, Eucgr.H00045, Eucgr.H00046, Eucgr.H00056, Eucgr.H00073, Eucgr.H00078, Eucgr.H00089, Eucgr.H00092, Eucgr.H00105, Eucgr.H00106, Eucgr.H00123, Eucgr.H00126,
Eucgr.H00128, Eucgr.H00129, Eucgr.H00138, Eucgr.H00155, Eucgr.H00160, Eucgr.H00177, Eucgr.H00183, Eucgr.H00201, Eucgr.H00214, Eucgr.H00218, Eucgr.H00222, Eucgr.H00223, Eucgr.H00240, Eucgr.H00259, Eucgr.H00287, Eucgr.H00288, Eucgr.H00289, Eucgr.H00292, Eucgr.H00337, Eucgr.H00340, Eucgr.H00360, Eucgr.H00373, Eucgr.H00374, Eucgr.H00389, Eucgr.H00390,
Eucgr.H00392, Eucgr.H00396, Eucgr.H00404, Eucgr.H00421, Eucgr.H00426, Eucgr.H00450, Eucgr.H00464, Eucgr.H00466, Eucgr.H00474, Eucgr.H00479, Eucgr.H00483, Eucgr.H00485, Eucgr.H00487, Eucgr.H00489, Eucgr.H00506, Eucgr.H00507, Eucgr.H00534, Eucgr.H00538, Eucgr.H00548, Eucgr.H00551, Eucgr.H00557, Eucgr.H00563, Eucgr.H00570, Eucgr.H00581, Eucgr.H00589,
Eucgr.H00591, Eucgr.H00594, Eucgr.H00599, Eucgr.H00606, Eucgr.H00611, Eucgr.H00618, Eucgr.H00620, Eucgr.H00622, Eucgr.H00644, Eucgr.H00648, Eucgr.H00656, Eucgr.H00668, Eucgr.H00722, Eucgr.H00731, Eucgr.H00749, Eucgr.H00754, Eucgr.H00778, Eucgr.H00789, Eucgr.H00801, Eucgr.H00804, Eucgr.H00805, Eucgr.H00809, Eucgr.H00814, Eucgr.H00824, Eucgr.H00825,
Eucgr.H00832, Eucgr.H00838, Eucgr.H00846, Eucgr.H00854, Eucgr.H00865, Eucgr.H00871, Eucgr.H00886, Eucgr.H00887, Eucgr.H00888, Eucgr.H00912, Eucgr.H00928, Eucgr.H00933, Eucgr.H00953, Eucgr.H00955, Eucgr.H00957, Eucgr.H00960, Eucgr.H00965, Eucgr.H00971, Eucgr.H00995, Eucgr.H00998, Eucgr.H01002, Eucgr.H01005, Eucgr.H01012, Eucgr.H01020, Eucgr.H01022,
Eucgr.H01029, Eucgr.H01030, Eucgr.H01041, Eucgr.H01051, Eucgr.H01055, Eucgr.H01069, Eucgr.H01076, Eucgr.H01082, Eucgr.H01087, Eucgr.H01094, Eucgr.H01100, Eucgr.H01117, Eucgr.H01119, Eucgr.H01122, Eucgr.H01123, Eucgr.H01125, Eucgr.H01127, Eucgr.H01131, Eucgr.H01133, Eucgr.H01134, Eucgr.H01137, Eucgr.H01138, Eucgr.H01140, Eucgr.H01141, Eucgr.H01143,
Eucgr.H01144, Eucgr.H01145, Eucgr.H01146, Eucgr.H01148, Eucgr.H01167, Eucgr.H01181, Eucgr.H01204, Eucgr.H01212, Eucgr.H01233, Eucgr.H01234, Eucgr.H01258, Eucgr.H01260, Eucgr.H01264, Eucgr.H01265, Eucgr.H01267, Eucgr.H01273, Eucgr.H01279, Eucgr.H01281, Eucgr.H01292, Eucgr.H01304, Eucgr.H01317, Eucgr.H01350, Eucgr.H01356, Eucgr.H01364, Eucgr.H01389,
Eucgr.H01402, Eucgr.H01410, Eucgr.H01412, Eucgr.H01417, Eucgr.H01420, Eucgr.H01428, Eucgr.H01431, Eucgr.H01436, Eucgr.H01443, Eucgr.H01446, Eucgr.H01463, Eucgr.H01469, Eucgr.H01489, Eucgr.H01511, Eucgr.H01512, Eucgr.H01513, Eucgr.H01518, Eucgr.H01519, Eucgr.H01520, Eucgr.H01524, Eucgr.H01534, Eucgr.H01542, Eucgr.H01544, Eucgr.H01547, Eucgr.H01598,
Eucgr.H01603, Eucgr.H01605, Eucgr.H01608, Eucgr.H01609, Eucgr.H01613, Eucgr.H01630, Eucgr.H01641, Eucgr.H01644, Eucgr.H01650, Eucgr.H01661, Eucgr.H01664, Eucgr.H01683, Eucgr.H01686, Eucgr.H01690, Eucgr.H01695, Eucgr.H01702, Eucgr.H01711, Eucgr.H01728, Eucgr.H01736, Eucgr.H01742, Eucgr.H01774, Eucgr.H01783, Eucgr.H01785, Eucgr.H01860, Eucgr.H01868,
Eucgr.H01921, Eucgr.H01946, Eucgr.H01949, Eucgr.H02007, Eucgr.H02035, Eucgr.H02074, Eucgr.H02079, Eucgr.H02092, Eucgr.H02095, Eucgr.H02116, Eucgr.H02177, Eucgr.H02213, Eucgr.H02218, Eucgr.H02219, Eucgr.H02267, Eucgr.H02297, Eucgr.H02305, Eucgr.H02313, Eucgr.H02323, Eucgr.H02345, Eucgr.H02356, Eucgr.H02387, Eucgr.H02400, Eucgr.H02436, Eucgr.H02438,
Eucgr.H02449, Eucgr.H02450, Eucgr.H02452, Eucgr.H02469, Eucgr.H02473, Eucgr.H02474, Eucgr.H02484, Eucgr.H02486, Eucgr.H02489, Eucgr.H02495, Eucgr.H02499, Eucgr.H02501, Eucgr.H02503, Eucgr.H02514, Eucgr.H02515, Eucgr.H02516, Eucgr.H02519, Eucgr.H02543, Eucgr.H02545, Eucgr.H02548, Eucgr.H02549, Eucgr.H02561, Eucgr.H02591, Eucgr.H02599, Eucgr.H02610,
Eucgr.H02619, Eucgr.H02633, Eucgr.H02636, Eucgr.H02639, Eucgr.H02648, Eucgr.H02674, Eucgr.H02676, Eucgr.H02680, Eucgr.H02702, Eucgr.H02705, Eucgr.H02715, Eucgr.H02737, Eucgr.H02744, Eucgr.H02748, Eucgr.H02752, Eucgr.H02758, Eucgr.H02774, Eucgr.H02781, Eucgr.H02785, Eucgr.H02854, Eucgr.H02881, Eucgr.H02900, Eucgr.H02913, Eucgr.H02923, Eucgr.H02931,
Eucgr.H02976, Eucgr.H02992, Eucgr.H03014, Eucgr.H03018, Eucgr.H03031, Eucgr.H03041, Eucgr.H03080, Eucgr.H03157, Eucgr.H03181, Eucgr.H03182, Eucgr.H03187, Eucgr.H03207, Eucgr.H03220, Eucgr.H03223, Eucgr.H03228, Eucgr.H03229, Eucgr.H03230, Eucgr.H03261, Eucgr.H03262, Eucgr.H03264, Eucgr.H03266, Eucgr.H03272, Eucgr.H03273, Eucgr.H03302, Eucgr.H03312,
Eucgr.H03321, Eucgr.H03331, Eucgr.H03334, Eucgr.H03352, Eucgr.H03356, Eucgr.H03362, Eucgr.H03371, Eucgr.H03373, Eucgr.H03378, Eucgr.H03381, Eucgr.H03396, Eucgr.H03403, Eucgr.H03411, Eucgr.H03416, Eucgr.H03417, Eucgr.H03438, Eucgr.H03443, Eucgr.H03445, Eucgr.H03449, Eucgr.H03456, Eucgr.H03458, Eucgr.H03462, Eucgr.H03522, Eucgr.H03538, Eucgr.H03552,
Eucgr.H03571, Eucgr.H03572, Eucgr.H03585, Eucgr.H03603, Eucgr.H03632, Eucgr.H03638, Eucgr.H03640, Eucgr.H03651, Eucgr.H03695, Eucgr.H03698, Eucgr.H03713, Eucgr.H03714, Eucgr.H03758, Eucgr.H03763, Eucgr.H03764, Eucgr.H03774, Eucgr.H03798, Eucgr.H03799, Eucgr.H03839, Eucgr.H03855, Eucgr.H03858, Eucgr.H03862, Eucgr.H03875, Eucgr.H03880, Eucgr.H03881,
Eucgr.H03883, Eucgr.H03925, Eucgr.H03927, Eucgr.H03936, Eucgr.H03942, Eucgr.H03957, Eucgr.H03958, Eucgr.H03961, Eucgr.H03962, Eucgr.H03974, Eucgr.H04030, Eucgr.H04037, Eucgr.H04041, Eucgr.H04045, Eucgr.H04049, Eucgr.H04055, Eucgr.H04076, Eucgr.H04081, Eucgr.H04082, Eucgr.H04083, Eucgr.H04086, Eucgr.H04088, Eucgr.H04089, Eucgr.H04096, Eucgr.H04107,
Eucgr.H04108, Eucgr.H04109, Eucgr.H04110, Eucgr.H04131, Eucgr.H04154, Eucgr.H04160, Eucgr.H04186, Eucgr.H04212, Eucgr.H04216, Eucgr.H04217, Eucgr.H04243, Eucgr.H04253, Eucgr.H04377, Eucgr.H04380, Eucgr.H04386, Eucgr.H04421, Eucgr.H04432, Eucgr.H04433, Eucgr.H04469, Eucgr.H04472, Eucgr.H04473, Eucgr.H04475, Eucgr.H04490, Eucgr.H04495, Eucgr.H04509,
Eucgr.H04513, Eucgr.H04520, Eucgr.H04522, Eucgr.H04568, Eucgr.H04584, Eucgr.H04586, Eucgr.H04588, Eucgr.H04593, Eucgr.H04595, Eucgr.H04597, Eucgr.H04599, Eucgr.H04600, Eucgr.H04608, Eucgr.H04616, Eucgr.H04620, Eucgr.H04647, Eucgr.H04651, Eucgr.H04654, Eucgr.H04655, Eucgr.H04660, Eucgr.H04661, Eucgr.H04666, Eucgr.H04667, Eucgr.H04680, Eucgr.H04698,
Eucgr.H04704, Eucgr.H04711, Eucgr.H04720, Eucgr.H04722, Eucgr.H04723, Eucgr.H04724, Eucgr.H04725, Eucgr.H04728, Eucgr.H04733, Eucgr.H04744, Eucgr.H04746, Eucgr.H04748, Eucgr.H04766, Eucgr.H04779, Eucgr.H04780, Eucgr.H04781, Eucgr.H04783, Eucgr.H04806, Eucgr.H04812, Eucgr.H04823, Eucgr.H04829, Eucgr.H04840, Eucgr.H04867, Eucgr.H04873, Eucgr.H04888,
Eucgr.H04894, Eucgr.H04905, Eucgr.H04929, Eucgr.H04934, Eucgr.H04959, Eucgr.H04961, Eucgr.H05015, Eucgr.H05056, Eucgr.H05069, Eucgr.H05079, Eucgr.H05101, Eucgr.H05104, Eucgr.H05110, Eucgr.H05135, Eucgr.H05146, Eucgr.I00004, Eucgr.I00006, Eucgr.I00019, Eucgr.I00024, Eucgr.I00037, Eucgr.I00051, Eucgr.I00055, Eucgr.I00057, Eucgr.I00068, Eucgr.I00088,
Eucgr.I00093, Eucgr.I00130, Eucgr.I00150, Eucgr.I00156, Eucgr.I00160, Eucgr.I00173, Eucgr.I00179, Eucgr.I00183, Eucgr.I00199, Eucgr.I00201, Eucgr.I00202, Eucgr.I00206, Eucgr.I00208, Eucgr.I00209, Eucgr.I00214, Eucgr.I00217, Eucgr.I00225, Eucgr.I00230, Eucgr.I00273, Eucgr.I00302, Eucgr.I00312, Eucgr.I00316, Eucgr.I00317, Eucgr.I00322, Eucgr.I00325,
Eucgr.I00326, Eucgr.I00327, Eucgr.I00345, Eucgr.I00355, Eucgr.I00357, Eucgr.I00361, Eucgr.I00379, Eucgr.I00385, Eucgr.I00386, Eucgr.I00394, Eucgr.I00415, Eucgr.I00441, Eucgr.I00444, Eucgr.I00451, Eucgr.I00452, Eucgr.I00512, Eucgr.I00526, Eucgr.I00533, Eucgr.I00536, Eucgr.I00544, Eucgr.I00555, Eucgr.I00558, Eucgr.I00588, Eucgr.I00601, Eucgr.I00604,
Eucgr.I00610, Eucgr.I00624, Eucgr.I00635, Eucgr.I00677, Eucgr.I00740, Eucgr.I00761, Eucgr.I00787, Eucgr.I00800, Eucgr.I00807, Eucgr.I00891, Eucgr.I00913, Eucgr.I00915, Eucgr.I00916, Eucgr.I00917, Eucgr.I00921, Eucgr.I00924, Eucgr.I00930, Eucgr.I00931, Eucgr.I00932, Eucgr.I00974, Eucgr.I00975, Eucgr.I00977, Eucgr.I01015, Eucgr.I01020, Eucgr.I01022,
Eucgr.I01030, Eucgr.I01048, Eucgr.I01080, Eucgr.I01084, Eucgr.I01096, Eucgr.I01100, Eucgr.I01102, Eucgr.I01116, Eucgr.I01129, Eucgr.I01130, Eucgr.I01146, Eucgr.I01159, Eucgr.I01160, Eucgr.I01162, Eucgr.I01169, Eucgr.I01178, Eucgr.I01182, Eucgr.I01192, Eucgr.I01196, Eucgr.I01198, Eucgr.I01201, Eucgr.I01219, Eucgr.I01233, Eucgr.I01241, Eucgr.I01262,
Eucgr.I01264, Eucgr.I01277, Eucgr.I01282, Eucgr.I01378, Eucgr.I01380, Eucgr.I01383, Eucgr.I01390, Eucgr.I01395, Eucgr.I01402, Eucgr.I01428, Eucgr.I01461, Eucgr.I01471, Eucgr.I01480, Eucgr.I01495, Eucgr.I01523, Eucgr.I01543, Eucgr.I01544, Eucgr.I01545, Eucgr.I01547, Eucgr.I01562, Eucgr.I01574, Eucgr.I01588, Eucgr.I01593, Eucgr.I01604, Eucgr.I01617,
Eucgr.I01624, Eucgr.I01633, Eucgr.I01670, Eucgr.I01689, Eucgr.I01691, Eucgr.I01697, Eucgr.I01706, Eucgr.I01708, Eucgr.I01712, Eucgr.I01724, Eucgr.I01725, Eucgr.I01726, Eucgr.I01730, Eucgr.I01731, Eucgr.I01741, Eucgr.I01751, Eucgr.I01752, Eucgr.I01764, Eucgr.I01765, Eucgr.I01766, Eucgr.I01783, Eucgr.I01789, Eucgr.I01792, Eucgr.I01794, Eucgr.I01828,
Eucgr.I01832, Eucgr.I01891, Eucgr.I01908, Eucgr.I01920, Eucgr.I01931, Eucgr.I01937, Eucgr.I01955, Eucgr.I01959, Eucgr.I01968, Eucgr.I01987, Eucgr.I01994, Eucgr.I01995, Eucgr.I01996, Eucgr.I02004, Eucgr.I02015, Eucgr.I02025, Eucgr.I02055, Eucgr.I02058, Eucgr.I02080, Eucgr.I02081, Eucgr.I02082, Eucgr.I02089, Eucgr.I02096, Eucgr.I02097, Eucgr.I02115,
Eucgr.I02116, Eucgr.I02131, Eucgr.I02135, Eucgr.I02168, Eucgr.I02169, Eucgr.I02173, Eucgr.I02174, Eucgr.I02200, Eucgr.I02203, Eucgr.I02205, Eucgr.I02206, Eucgr.I02211, Eucgr.I02225, Eucgr.I02226, Eucgr.I02230, Eucgr.I02231, Eucgr.I02241, Eucgr.I02243, Eucgr.I02250, Eucgr.I02255, Eucgr.I02260, Eucgr.I02268, Eucgr.I02272, Eucgr.I02282, Eucgr.I02284,
Eucgr.I02291, Eucgr.I02300, Eucgr.I02302, Eucgr.I02303, Eucgr.I02313, Eucgr.I02314, Eucgr.I02336, Eucgr.I02352, Eucgr.I02360, Eucgr.I02362, Eucgr.I02367, Eucgr.I02379, Eucgr.I02380, Eucgr.I02402, Eucgr.I02404, Eucgr.I02432, Eucgr.I02439, Eucgr.I02450, Eucgr.I02457, Eucgr.I02458, Eucgr.I02459, Eucgr.I02468, Eucgr.I02476, Eucgr.I02492, Eucgr.I02493,
Eucgr.I02507, Eucgr.I02512, Eucgr.I02514, Eucgr.I02583, Eucgr.I02586, Eucgr.I02612, Eucgr.I02622, Eucgr.I02632, Eucgr.I02675, Eucgr.I02678, Eucgr.I02692, Eucgr.I02701, Eucgr.I02702, Eucgr.I02713, Eucgr.I02714, Eucgr.I02717, Eucgr.I02729, Eucgr.I02730, Eucgr.I02732, Eucgr.I02760, Eucgr.I02771, Eucgr.I02775, Eucgr.I02776, Eucgr.I02786, Eucgr.I02789,
Eucgr.I02793, Eucgr.I02805, Eucgr.J00005, Eucgr.J00013, Eucgr.J00070, Eucgr.J00084, Eucgr.J00094, Eucgr.J00099, Eucgr.J00105, Eucgr.J00109, Eucgr.J00122, Eucgr.J00124, Eucgr.J00125, Eucgr.J00130, Eucgr.J00134, Eucgr.J00158, Eucgr.J00163, Eucgr.J00176, Eucgr.J00189, Eucgr.J00197, Eucgr.J00206, Eucgr.J00211, Eucgr.J00216, Eucgr.J00228, Eucgr.J00230,
Eucgr.J00240, Eucgr.J00250, Eucgr.J00270, Eucgr.J00271, Eucgr.J00281, Eucgr.J00282, Eucgr.J00297, Eucgr.J00315, Eucgr.J00322, Eucgr.J00346, Eucgr.J00386, Eucgr.J00411, Eucgr.J00424, Eucgr.J00429, Eucgr.J00436, Eucgr.J00445, Eucgr.J00449, Eucgr.J00450, Eucgr.J00454, Eucgr.J00460, Eucgr.J00468, Eucgr.J00499, Eucgr.J00502, Eucgr.J00523, Eucgr.J00526,
Eucgr.J00535, Eucgr.J00539, Eucgr.J00541, Eucgr.J00556, Eucgr.J00575, Eucgr.J00577, Eucgr.J00610, Eucgr.J00637, Eucgr.J00641, Eucgr.J00652, Eucgr.J00663, Eucgr.J00671, Eucgr.J00673, Eucgr.J00689, Eucgr.J00691, Eucgr.J00693, Eucgr.J00715, Eucgr.J00726, Eucgr.J00728, Eucgr.J00734, Eucgr.J00737, Eucgr.J00742, Eucgr.J00747, Eucgr.J00754, Eucgr.J00766,
Eucgr.J00767, Eucgr.J00777, Eucgr.J00780, Eucgr.J00782, Eucgr.J00784, Eucgr.J00794, Eucgr.J00809, Eucgr.J00814, Eucgr.J00827, Eucgr.J00836, Eucgr.J00857, Eucgr.J00858, Eucgr.J00859, Eucgr.J00862, Eucgr.J00863, Eucgr.J00868, Eucgr.J00877, Eucgr.J00881, Eucgr.J00883, Eucgr.J00902, Eucgr.J00903, Eucgr.J00904, Eucgr.J00905, Eucgr.J00908, Eucgr.J00932,
Eucgr.J00934, Eucgr.J00935, Eucgr.J00944, Eucgr.J00945, Eucgr.J00958, Eucgr.J00973, Eucgr.J00986, Eucgr.J00989, Eucgr.J00992, Eucgr.J00993, Eucgr.J01002, Eucgr.J01003, Eucgr.J01014, Eucgr.J01030, Eucgr.J01034, Eucgr.J01045, Eucgr.J01063, Eucgr.J01066, Eucgr.J01076, Eucgr.J01121, Eucgr.J01124, Eucgr.J01125, Eucgr.J01128, Eucgr.J01130, Eucgr.J01148,
Eucgr.J01156, Eucgr.J01168, Eucgr.J01170, Eucgr.J01173, Eucgr.J01178, Eucgr.J01181, Eucgr.J01182, Eucgr.J01185, Eucgr.J01209, Eucgr.J01223, Eucgr.J01259, Eucgr.J01261, Eucgr.J01262, Eucgr.J01273, Eucgr.J01308, Eucgr.J01320, Eucgr.J01324, Eucgr.J01337, Eucgr.J01375, Eucgr.J01378, Eucgr.J01380, Eucgr.J01384, Eucgr.J01430, Eucgr.J01439, Eucgr.J01448,
Eucgr.J01460, Eucgr.J01485, Eucgr.J01499, Eucgr.J01514, Eucgr.J01551, Eucgr.J01552, Eucgr.J01564, Eucgr.J01568, Eucgr.J01570, Eucgr.J01575, Eucgr.J01577, Eucgr.J01579, Eucgr.J01599, Eucgr.J01604, Eucgr.J01610, Eucgr.J01624, Eucgr.J01641, Eucgr.J01643, Eucgr.J01649, Eucgr.J01676, Eucgr.J01712, Eucgr.J01721, Eucgr.J01722, Eucgr.J01723, Eucgr.J01726,
Eucgr.J01727, Eucgr.J01746, Eucgr.J01747, Eucgr.J01769, Eucgr.J01775, Eucgr.J01781, Eucgr.J01791, Eucgr.J01792, Eucgr.J01811, Eucgr.J01816, Eucgr.J01817, Eucgr.J01823, Eucgr.J01828, Eucgr.J01830, Eucgr.J01832, Eucgr.J01833, Eucgr.J01838, Eucgr.J01844, Eucgr.J01846, Eucgr.J01848, Eucgr.J01849, Eucgr.J01864, Eucgr.J01871, Eucgr.J01882, Eucgr.J01890,
Eucgr.J01904, Eucgr.J01905, Eucgr.J01908, Eucgr.J01909, Eucgr.J01914, Eucgr.J01915, Eucgr.J01916, Eucgr.J01918, Eucgr.J01924, Eucgr.J01936, Eucgr.J01937, Eucgr.J01938, Eucgr.J01943, Eucgr.J01945, Eucgr.J01946, Eucgr.J01953, Eucgr.J02036, Eucgr.J02058, Eucgr.J02061, Eucgr.J02064, Eucgr.J02137, Eucgr.J02166, Eucgr.J02169, Eucgr.J02173, Eucgr.J02178,
Eucgr.J02179, Eucgr.J02184, Eucgr.J02193, Eucgr.J02224, Eucgr.J02230, Eucgr.J02239, Eucgr.J02250, Eucgr.J02253, Eucgr.J02259, Eucgr.J02276, Eucgr.J02293, Eucgr.J02294, Eucgr.J02305, Eucgr.J02317, Eucgr.J02331, Eucgr.J02335, Eucgr.J02365, Eucgr.J02376, Eucgr.J02382, Eucgr.J02389, Eucgr.J02391, Eucgr.J02392, Eucgr.J02394, Eucgr.J02407, Eucgr.J02415,
Eucgr.J02423, Eucgr.J02424, Eucgr.J02445, Eucgr.J02448, Eucgr.J02452, Eucgr.J02465, Eucgr.J02467, Eucgr.J02471, Eucgr.J02473, Eucgr.J02496, Eucgr.J02522, Eucgr.J02524, Eucgr.J02526, Eucgr.J02529, Eucgr.J02545, Eucgr.J02563, Eucgr.J02568, Eucgr.J02583, Eucgr.J02590, Eucgr.J02598, Eucgr.J02602, Eucgr.J02606, Eucgr.J02609, Eucgr.J02610, Eucgr.J02634,
Eucgr.J02661, Eucgr.J02662, Eucgr.J02697, Eucgr.J02757, Eucgr.J02821, Eucgr.J02839, Eucgr.J02852, Eucgr.J02891, Eucgr.J02895, Eucgr.J02897, Eucgr.J02936, Eucgr.J02937, Eucgr.J02950, Eucgr.J02968, Eucgr.J02973, Eucgr.J02975, Eucgr.J02976, Eucgr.J02984, Eucgr.J03008, Eucgr.J03015, Eucgr.J03028, Eucgr.J03035, Eucgr.J03040, Eucgr.J03048, Eucgr.J03058,
Eucgr.J03067, Eucgr.J03076, Eucgr.J03082, Eucgr.J03094, Eucgr.J03099, Eucgr.J03100, Eucgr.J03118, Eucgr.J03141, Eucgr.J03179, Eucgr.J03180, Eucgr.J03200, Eucgr.K00016, Eucgr.K00046, Eucgr.K00047, Eucgr.K00065, Eucgr.K00067, Eucgr.K00098, Eucgr.K00117, Eucgr.K00127, Eucgr.K00166, Eucgr.K00168, Eucgr.K00169, Eucgr.K00176, Eucgr.K00180, Eucgr.K00225,
Eucgr.K00230, Eucgr.K00235, Eucgr.K00242, Eucgr.K00243, Eucgr.K00248, Eucgr.K00255, Eucgr.K00264, Eucgr.K00269, Eucgr.K00301, Eucgr.K00307, Eucgr.K00319, Eucgr.K00324, Eucgr.K00335, Eucgr.K00371, Eucgr.K00373, Eucgr.K00382, Eucgr.K00390, Eucgr.K00396, Eucgr.K00399, Eucgr.K00402, Eucgr.K00412, Eucgr.K00453, Eucgr.K00454, Eucgr.K00455, Eucgr.K00462,
Eucgr.K00464, Eucgr.K00480, Eucgr.K00540, Eucgr.K00545, Eucgr.K00546, Eucgr.K00550, Eucgr.K00555, Eucgr.K00558, Eucgr.K00574, Eucgr.K00590, Eucgr.K00594, Eucgr.K00595, Eucgr.K00713, Eucgr.K00734, Eucgr.K00737, Eucgr.K00757, Eucgr.K00758, Eucgr.K00761, Eucgr.K00785, Eucgr.K00789, Eucgr.K00811, Eucgr.K00822, Eucgr.K00824, Eucgr.K00860, Eucgr.K00865,
Eucgr.K00875, Eucgr.K00877, Eucgr.K00879, Eucgr.K00880, Eucgr.K00881, Eucgr.K00895, Eucgr.K00906, Eucgr.K00909, Eucgr.K00916, Eucgr.K00932, Eucgr.K00933, Eucgr.K00934, Eucgr.K00939, Eucgr.K00944, Eucgr.K00945, Eucgr.K00946, Eucgr.K01006, Eucgr.K01027, Eucgr.K01028, Eucgr.K01029, Eucgr.K01044, Eucgr.K01046, Eucgr.K01049, Eucgr.K01050, Eucgr.K01051,
Eucgr.K01058, Eucgr.K01060, Eucgr.K01086, Eucgr.K01105, Eucgr.K01130, Eucgr.K01132, Eucgr.K01133, Eucgr.K01135, Eucgr.K01150, Eucgr.K01164, Eucgr.K01172, Eucgr.K01193, Eucgr.K01214, Eucgr.K01225, Eucgr.K01243, Eucgr.K01244, Eucgr.K01257, Eucgr.K01259, Eucgr.K01262, Eucgr.K01267, Eucgr.K01272, Eucgr.K01285, Eucgr.K01299, Eucgr.K01300, Eucgr.K01304,
Eucgr.K01329, Eucgr.K01351, Eucgr.K01352, Eucgr.K01353, Eucgr.K01358, Eucgr.K01360, Eucgr.K01361, Eucgr.K01363, Eucgr.K01385, Eucgr.K01388, Eucgr.K01395, Eucgr.K01403, Eucgr.K01434, Eucgr.K01437, Eucgr.K01438, Eucgr.K01488, Eucgr.K01492, Eucgr.K01497, Eucgr.K01503, Eucgr.K01516, Eucgr.K01526, Eucgr.K01535, Eucgr.K01541, Eucgr.K01546, Eucgr.K01557,
Eucgr.K01562, Eucgr.K01572, Eucgr.K01581, Eucgr.K01624, Eucgr.K01629, Eucgr.K01651, Eucgr.K01670, Eucgr.K01673, Eucgr.K01689, Eucgr.K01704, Eucgr.K01705, Eucgr.K01722, Eucgr.K01736, Eucgr.K01742, Eucgr.K01761, Eucgr.K01766, Eucgr.K01783, Eucgr.K01801, Eucgr.K01811, Eucgr.K01823, Eucgr.K01830, Eucgr.K01834, Eucgr.K01836, Eucgr.K01838, Eucgr.K01840,
Eucgr.K01848, Eucgr.K01849, Eucgr.K01865, Eucgr.K01876, Eucgr.K01903, Eucgr.K01904, Eucgr.K01914, Eucgr.K01922, Eucgr.K01946, Eucgr.K01952, Eucgr.K01954, Eucgr.K01960, Eucgr.K01962, Eucgr.K01964, Eucgr.K01975, Eucgr.K01980, Eucgr.K01988, Eucgr.K02006, Eucgr.K02028, Eucgr.K02030, Eucgr.K02044, Eucgr.K02055, Eucgr.K02056, Eucgr.K02081, Eucgr.K02085,
Eucgr.K02092, Eucgr.K02126, Eucgr.K02142, Eucgr.K02149, Eucgr.K02175, Eucgr.K02196, Eucgr.K02220, Eucgr.K02223, Eucgr.K02240, Eucgr.K02277, Eucgr.K02287, Eucgr.K02289, Eucgr.K02311, Eucgr.K02312, Eucgr.K02329, Eucgr.K02332, Eucgr.K02422, Eucgr.K02438, Eucgr.K02444, Eucgr.K02465, Eucgr.K02481, Eucgr.K02508, Eucgr.K02537, Eucgr.K02538, Eucgr.K02544,
Eucgr.K02550, Eucgr.K02570, Eucgr.K02585, Eucgr.K02617, Eucgr.K02618, Eucgr.K02630, Eucgr.K02647, Eucgr.K02653, Eucgr.K02661, Eucgr.K02669, Eucgr.K02700, Eucgr.K02707, Eucgr.K02720, Eucgr.K02724, Eucgr.K02727, Eucgr.K02733, Eucgr.K02734, Eucgr.K02743, Eucgr.K02754, Eucgr.K02764, Eucgr.K02765, Eucgr.K02783, Eucgr.K02788, Eucgr.K02805, Eucgr.K02807,
Eucgr.K02857, Eucgr.K02858, Eucgr.K02868, Eucgr.K02881, Eucgr.K02883, Eucgr.K02884, Eucgr.K02888, Eucgr.K02889, Eucgr.K02894, Eucgr.K02904, Eucgr.K02914, Eucgr.K02925, Eucgr.K02926, Eucgr.K02941, Eucgr.K02946, Eucgr.K02947, Eucgr.K02952, Eucgr.K02953, Eucgr.K02960, Eucgr.K02967, Eucgr.K02973, Eucgr.K02981, Eucgr.K02984, Eucgr.K02986, Eucgr.K02987,
Eucgr.K02989, Eucgr.K02997, Eucgr.K03002, Eucgr.K03012, Eucgr.K03042, Eucgr.K03051, Eucgr.K03077, Eucgr.K03096, Eucgr.K03106, Eucgr.K03130, Eucgr.K03133, Eucgr.K03135, Eucgr.K03142, Eucgr.K03152, Eucgr.K03156, Eucgr.K03171, Eucgr.K03178, Eucgr.K03182, Eucgr.K03190, Eucgr.K03197, Eucgr.K03201, Eucgr.K03203, Eucgr.K03205, Eucgr.K03207, Eucgr.K03219,
Eucgr.K03247, Eucgr.K03249, Eucgr.K03263, Eucgr.K03269, Eucgr.K03281, Eucgr.K03284, Eucgr.K03298, Eucgr.K03311, Eucgr.K03317, Eucgr.K03320, Eucgr.K03324, Eucgr.K03325, Eucgr.K03332, Eucgr.K03341, Eucgr.K03366, Eucgr.K03371, Eucgr.K03375, Eucgr.K03376, Eucgr.K03412, Eucgr.K03414, Eucgr.K03420, Eucgr.K03422, Eucgr.K03428, Eucgr.K03434, Eucgr.K03435,
Eucgr.K03439, Eucgr.K03444, Eucgr.K03454, Eucgr.K03458, Eucgr.K03464, Eucgr.K03496, Eucgr.K03502, Eucgr.K03521, Eucgr.K03526, Eucgr.K03543, Eucgr.K03572, Eucgr.K03580, Eucgr.K03590, Eucgr.K03610, Eucgr.L00001, Eucgr.L00004, Eucgr.L00009, Eucgr.L00011, Eucgr.L00037, Eucgr.L00038, Eucgr.L00040, Eucgr.L00043, Eucgr.L00048, Eucgr.L00051, Eucgr.L00064,
Eucgr.L00069, Eucgr.L00152, Eucgr.L00182, Eucgr.L00195, Eucgr.L00211, Eucgr.L00218, Eucgr.L00263, Eucgr.L00270, Eucgr.L00304, Eucgr.L00310, Eucgr.L00398, Eucgr.L00411, Eucgr.L00451, Eucgr.L00470, Eucgr.L00476, Eucgr.L00481, Eucgr.L00524, Eucgr.L00541, Eucgr.L00542, Eucgr.L00588, Eucgr.L00643, Eucgr.L00645, Eucgr.L00661, Eucgr.L00681, Eucgr.L00736,
Eucgr.L00776, Eucgr.L00781, Eucgr.L00817, Eucgr.L00820, Eucgr.L00845, Eucgr.L00875, Eucgr.L00876, Eucgr.L00878, Eucgr.L00901, Eucgr.L00923, Eucgr.L00935, Eucgr.L00956, Eucgr.L00987, Eucgr.L00994, Eucgr.L00998, Eucgr.L01019, Eucgr.L01068, Eucgr.L01088, Eucgr.L01089, Eucgr.L01093, Eucgr.L01103, Eucgr.L01119, Eucgr.L01155, Eucgr.L01169, Eucgr.L01182,
Eucgr.L01189, Eucgr.L01207, Eucgr.L01253, Eucgr.L01254, Eucgr.L01256, Eucgr.L01282, Eucgr.L01291, Eucgr.L01292, Eucgr.L01293, Eucgr.L01317, Eucgr.L01320, Eucgr.L01323, Eucgr.L01331, Eucgr.L01337, Eucgr.L01338, Eucgr.L01356, Eucgr.L01367, Eucgr.L01375, Eucgr.L01377, Eucgr.L01405, Eucgr.L01420, Eucgr.L01430, Eucgr.L01446, Eucgr.L01449, Eucgr.L01473,
Eucgr.L01474, Eucgr.L01519, Eucgr.L01520, Eucgr.L01527, Eucgr.L01573, Eucgr.L01641, Eucgr.L01648, Eucgr.L01682, Eucgr.L01715, Eucgr.L01729, Eucgr.L01751, Eucgr.L01763, Eucgr.L01795, Eucgr.L01805, Eucgr.L01821, Eucgr.L01830, Eucgr.L01842, Eucgr.L01844, Eucgr.L01852, Eucgr.L01858, Eucgr.L01896, Eucgr.L01906, Eucgr.L01916, Eucgr.L01927, Eucgr.L01987,
Eucgr.L02026, Eucgr.L02047, Eucgr.L02072, Eucgr.L02099, Eucgr.L02104, Eucgr.L02111, Eucgr.L02133, Eucgr.L02138, Eucgr.L02147, Eucgr.L02149, Eucgr.L02150, Eucgr.L02153, Eucgr.L02168, Eucgr.L02171, Eucgr.L02186, Eucgr.L02203, Eucgr.L02245, Eucgr.L02297, Eucgr.L02314, Eucgr.L02337, Eucgr.L02369, Eucgr.L02379, Eucgr.L02392, Eucgr.L02395, Eucgr.L02437,
Eucgr.L02439, Eucgr.L02441, Eucgr.L02480, Eucgr.L02509, Eucgr.L02510, Eucgr.L02518, Eucgr.L02519, Eucgr.L02525, Eucgr.L02565, Eucgr.L02591, Eucgr.L02634, Eucgr.L02668, Eucgr.L02678, Eucgr.L02704, Eucgr.L02714, Eucgr.L02725, Eucgr.L02726, Eucgr.L02742, Eucgr.L02800, Eucgr.L02802, Eucgr.L02823, Eucgr.L02857, Eucgr.L02858, Eucgr.L02879, Eucgr.L02883,
Eucgr.L02910, Eucgr.L02912, Eucgr.L02986, Eucgr.L02994, Eucgr.L02995, Eucgr.L02999, Eucgr.L03012, Eucgr.L03043, Eucgr.L03057, Eucgr.L03082, Eucgr.L03093, Eucgr.L03099, Eucgr.L03117, Eucgr.L03182, Eucgr.L03186, Eucgr.L03206, Eucgr.L03228, Eucgr.L03240, Eucgr.L03257, Eucgr.L03259, Eucgr.L03266, Eucgr.L03270, Eucgr.L03286, Eucgr.L03290, Eucgr.L03322,
Eucgr.L03336, Eucgr.L03342, Eucgr.L03369, Eucgr.L03383, Eucgr.L03393, Eucgr.L03401, Eucgr.L03402, Eucgr.L03443, Eucgr.L03490, Eucgr.L03497, Eucgr.L03501, Eucgr.L03542, Eucgr.L03566, Eucgr.L03570, Eucgr.L03571, Eucgr.L03582, Eucgr.L03585, Eucgr.L03614, Eucgr.L03638, Eucgr.L03660, Eucgr.L03664, Eucgr.L03669, Eucgr.L03691, Eucgr.L03694, Eucgr.L03714,
Eucgr.L03739
